Novobiocin biosynthesis - Leptospira mgodei
KEGG pathway lmgo00401
Organism: Leptospira mgodei (Prokaryotes > Bacteria > Spirochaetota > Leptospira)
Derived from the reference map by orthology, which does not show that the pathway is active here.
Only part of this genome's gene assignments is listed here.
Class: Metabolism > Biosynthesis of other secondary metabolites

Reactions
- L-Tyrosine <=> 3-(4-Hydroxyphenyl)pyruvate. L-Tyrosine + 2-Oxoglutarate <=> 3-(4-Hydroxyphenyl)pyruvate + L-Glutamate (R00734, EC 2.6.1.9). Catalysed by histidinol-phosphate aminotransferase: hisC (AB3N62_09035).
